A KEGG organism pathway
Organism: Altererythrobacter arenosus (Prokaryotes > Bacteria > Alphaproteobacteria > Altererythrobacter)
Derived from the reference map by orthology, which does not show that the pathway is active here.
Only part of this genome's gene assignments is listed here.

Reactions
  Chorismate => Anthranilate. Chorismate + L-Glutamine <=> Anthranilate + Pyruvate + L-Glutamate (R00986, EC 4.1.3.27). Catalysed by anthranilate synthase component I: trpE (P7228_14160).

Name of this pathway: Phenazine biosynthesis - Altererythrobacter arenosus
KEGG pathway altc00405
Class: Metabolism > Biosynthesis of other secondary metabolites
